Organism: Cardamine hirsuta
Source: MapMan bin assignment (PLAZA 5.0)

Assembly protein (1):
CARHR016160

NDC80 outer complex (4):
CARHR083200, CARHR052070, CARHR164540, CARHR156970

Center protein (1):
CARHR217490

MapMan bin: Cell cycle organisation > mitosis and meiosis > chromosome segregation > kinetochore proteins
Identifier: 13.3.2.3
Parent bin: Cell cycle organisation > mitosis and meiosis > chromosome segregation
Child terms with annotated genes: Cell cycle organisation > mitosis and meiosis > chromosome segregation > kinetochore proteins > kinetochore assembly protein (CENP-C) (1); Cell cycle organisation > mitosis and meiosis > chromosome segregation > kinetochore proteins > NDC80 outer kinetochore complex (4); Cell cycle organisation > mitosis and meiosis > chromosome segregation > kinetochore proteins > center kinetochore protein (Mis12) (1)
